MapMan bin: RNA processing > pre-mRNA splicing > U2-type-intron-specific major spliceosome > U1 small nuclear ribonucleoprotein particle (snRNP) > accessory protein activities
Species: Punica granatum
Database: MapMan bin assignment (PLAZA 5.0)
Identifier: 16.2.1.1.5
Parent bin: RNA processing > pre-mRNA splicing > U2-type-intron-specific major spliceosome > U1 small nuclear ribonucleoprotein particle (snRNP)
Child terms with annotated genes: RNA processing > pre-mRNA splicing > U2-type-intron-specific major spliceosome > U1 small nuclear ribonucleoprotein particle (snRNP) > accessory protein activities > pre-mRNA splicing factor (RBM25) (1); RNA processing > pre-mRNA splicing > U2-type-intron-specific major spliceosome > U1 small nuclear ribonucleoprotein particle (snRNP) > accessory protein activities > pre-mRNA-processing protein (LUC7) (1); RNA processing > pre-mRNA splicing > U2-type-intron-specific major spliceosome > U1 small nuclear ribonucleoprotein particle (snRNP) > accessory protein activities > pre-mRNA-processing protein (PRP39) (2); RNA processing > pre-mRNA splicing > U2-type-intron-specific major spliceosome > U1 small nuclear ribonucleoprotein particle (snRNP) > accessory protein activities > pre-mRNA-processing protein (PRP40A/B) (2); RNA processing > pre-mRNA splicing > U2-type-intron-specific major spliceosome > U1 small nuclear ribonucleoprotein particle (snRNP) > accessory protein activities > pre-mRNA-processing protein (PRP40C) (1)

RNA processing > pre-mRNA splicing > U2-type-intron-specific major spliceosome > U1 small nuclear ribonucleoprotein particle (snRNP) > accessory protein activities > pre-mRNA splicing factor (RBM25) (1):
- PGR102G2017

RNA processing > pre-mRNA splicing > U2-type-intron-specific major spliceosome > U1 small nuclear ribonucleoprotein particle (snRNP) > accessory protein activities > pre-mRNA-processing protein (LUC7) (1):
PGR119G0338

RNA processing > pre-mRNA splicing > U2-type-intron-specific major spliceosome > U1 small nuclear ribonucleoprotein particle (snRNP) > accessory protein activities > pre-mRNA-processing protein (PRP39) (2):
PGR031G0745 PGR119G1284

RNA processing > pre-mRNA splicing > U2-type-intron-specific major spliceosome > U1 small nuclear ribonucleoprotein particle (snRNP) > accessory protein activities > pre-mRNA-processing protein (PRP40A/B) (2):
- PGR031G3281
- PGR042G2127

RNA processing > pre-mRNA splicing > U2-type-intron-specific major spliceosome > U1 small nuclear ribonucleoprotein particle (snRNP) > accessory protein activities > pre-mRNA-processing protein (PRP40C) (1):
- PGR142G1078
